EMBL GEMs Nioella sediminis JS7 11: Purine and Pyrimidine Biosynthesis
Organism: Nioella sediminis JS7 11
20 reactions and 19 genes.
The model file names no subsystems; reactions are grouped by the subsystem or pathway that their identifiers have in BiGG, VMH, KEGG or MetaCyc, so a group may be only a fragment of its pathway.

- L-Aspartate + GTP + IMP → N6-(1,2-Dicarboxyethyl)-AMP + GDP + 2 H+ + Phosphate in the cytosol. Adenylosuccinate synthase (EC 6.3.4.4), encoded by WP_071688388.1.
- N6-(1,2-Dicarboxyethyl)-AMP ⇌ AMP + Fumarate in the cytosol. Adenylsuccinate lyase (EC 4.3.2.2), encoded by WP_071690307.1.
- (S)-2-[5-Amino-1-(5-phospho-D-ribosyl)imidazole-4-carboxamido]succinate ⇌ 5-Amino-1-(5-Phospho-D-ribosyl)imidazole-4-carboxamide + Fumarate in the cytosol. Adenylosuccinate lyase (EC 4.3.2.2), encoded by WP_071690307.1.
- 10-Formyltetrahydrofolate + 5-Amino-1-(5-Phospho-D-ribosyl)imidazole-4-carboxamide ⇌ 5-Formamido-1-(5-phospho-D-ribosyl)imidazole-4-carboxamide + 5,6,7,8-Tetrahydrofolate in the cytosol. Phosphoribosylaminoimidazolecarboxamide formyltransferase (EC 2.1.2.3), encoded by WP_071691785.1.
- H2O + IMP ⇌ 5-Formamido-1-(5-phospho-D-ribosyl)imidazole-4-carboxamide in the cytosol. IMP cyclohydrolase (EC 3.5.4.10), encoded by WP_071691785.1.
- 10-Formyltetrahydrofolate + N1-(5-Phospho-D-ribosyl)glycinamide ⇌ N2-Formyl-N1-(5-phospho-D-ribosyl)glycinamide + H+ + 5,6,7,8-Tetrahydrofolate in the cytosol. Phosphoribosylglycinamide formyltransferase (EC 2.1.2.2), encoded by WP_071691636.1.
- ATP + N2-Formyl-N1-(5-phospho-D-ribosyl)glycinamide + L-Glutamine + H2O → ADP + 2-(Formamido)-N1-(5-phospho-D-ribosyl)acetamidine + L-Glutamate + H+ + Phosphate in the cytosol. Phosphoribosylformylglycinamidine synthase (EC 6.3.5.3), encoded by WP_071689793.1.
- ATP + 2-(Formamido)-N1-(5-phospho-D-ribosyl)acetamidine → ADP + 5-amino-1-(5-phospho-D-ribosyl)imidazole + 2 H+ + Phosphate in the cytosol. Phosphoribosylaminoimidazole synthase (EC 6.3.3.1), encoded by WP_071691637.1.
- L-Aspartate + Carbamoyl phosphate → N-Carbamoyl-L-aspartate + H+ + Phosphate in the cytosol. Aspartate carbamoyltransferase (EC 2.1.3.2), encoded by WP_071691310.1.
- (S)-Dihydroorotate + H2O ⇌ N-Carbamoyl-L-aspartate + H+ in the cytosol. Dihydroorotase (EC 3.5.2.3), encoded by WP_071691314.1 or WP_071691583.1.
- ATP + L-Glutamine + H2O + UTP → ADP + CTP + L-Glutamate + 2 H+ + Phosphate in the cytosol. CTP synthase (glutamine) (EC 6.3.4.2), encoded by WP_071688390.1.
- (S)-Dihydroorotate + O2 → Hydrogen peroxide + Orotate in the cytosol. Dihydoorotic acid dehydrogenase  irreversible (EC 1.3.99.11), no gene assigned.
- Orotidine 5'-phosphate + Diphosphate ⇌ Orotate + 5-Phospho-alpha-D-ribose 1-diphosphate in the cytosol. Orotate phosphoribosyltransferase (EC 2.4.2.10), encoded by WP_071691584.1.
- L-Glutamine + H2O + 5-Phospho-alpha-D-ribose 1-diphosphate → L-Glutamate + Diphosphate + 5-Phospho-beta-D-ribosylamine in the cytosol. Glutamine phosphoribosyldiphosphate amidotransferase (EC 2.4.2.14), encoded by WP_071691667.1.
- ATP + Glycine + 5-Phospho-beta-D-ribosylamine ⇌ ADP + N1-(5-Phospho-D-ribosyl)glycinamide + H+ + Phosphate in the cytosol. Phosphoribosylglycinamide synthase (EC 6.3.4.13), encoded by WP_071690162.1 or WP_071691637.1.
- H2O + IMP + Nicotinamide adenine dinucleotide → H+ + Nicotinamide adenine dinucleotide - reduced + Xanthosine 5'-phosphate in the cytosol. IMP dehydrogenase (EC 1.1.1.205), encoded by WP_071690423.1.
- ATP + Ammonium + Xanthosine 5'-phosphate → AMP + GMP + 2 H+ + Diphosphate in the cytosol. GMP synthase (EC 6.3.5.2), encoded by WP_071690744.1.
- ATP + L-Glutamine + H2O + Xanthosine 5'-phosphate → AMP + L-Glutamate + GMP + 2 H+ + Diphosphate in the cytosol. GMP synthase (EC 6.3.5.2), encoded by WP_071689386.1 or WP_071690396.1 or WP_071690744.1.
- H+ + Orotidine 5'-phosphate → CO2 + UMP in the cytosol. Orotidine-5'-phosphate decarboxylase (EC 4.1.1.23), encoded by WP_071692053.1.
- 5-amino-1-(5-phospho-D-ribosyl)imidazole-4-carboxylate + L-Aspartate + ATP → (S)-2-[5-Amino-1-(5-phospho-D-ribosyl)imidazole-4-carboxamido]succinate + ADP + H+ + Phosphate in the cytosol. Phosphoribosylaminoimidazolesuccinocarboxamide synthase (EC 6.3.2.6), encoded by WP_071691623.1.